Purine and Pyrimidine Biosynthesis in Alteromonas australica H 17
Subsystem of EMBL GEMs Alteromonas australica H 17, a genome-scale metabolic model of Alteromonas australica H 17. It holds 23 reactions and 21 genes.
The model file names no subsystems; reactions are grouped by the subsystem or pathway that their identifiers have in BiGG, VMH, KEGG or MetaCyc, so a group may be only a fragment of its pathway.

1. Adenylosuccinate synthase (ADSS), EC 6.3.4.4
   L-Aspartate + GTP + IMP -> N6-(1,2-Dicarboxyethyl)-AMP + GDP + 2 H+ + Phosphate  (cytosol)
   Genes: EP13_RS02575

2. Adenylsuccinate lyase (ADSL1r), EC 4.3.2.2
   N6-(1,2-Dicarboxyethyl)-AMP <-> AMP + Fumarate  (cytosol)
   Genes: purB

3. Adenylosuccinate lyase (ADSL2r), EC 4.3.2.2
   (S)-2-[5-Amino-1-(5-phospho-D-ribosyl)imidazole-4-carboxamido]succinate <-> 5-Amino-1-(5-Phospho-D-ribosyl)imidazole-4-carboxamide + Fumarate  (cytosol)
   Genes: purB

4. Phosphoribosylaminoimidazolecarboxamide formyltransferase (AICART), EC 2.1.2.3
   10-Formyltetrahydrofolate + 5-Amino-1-(5-Phospho-D-ribosyl)imidazole-4-carboxamide <-> 5-Formamido-1-(5-phospho-D-ribosyl)imidazole-4-carboxamide + 5,6,7,8-Tetrahydrofolate  (cytosol)
   Genes: purH

5. IMP cyclohydrolase (IMPC), EC 3.5.4.10
   H2O + IMP <-> 5-Formamido-1-(5-phospho-D-ribosyl)imidazole-4-carboxamide  (cytosol)
   Genes: purH

6. Phosphoribosylglycinamide formyltransferase (GARFT), EC 2.1.2.2
   10-Formyltetrahydrofolate + N1-(5-Phospho-D-ribosyl)glycinamide <-> N2-Formyl-N1-(5-phospho-D-ribosyl)glycinamide + H+ + 5,6,7,8-Tetrahydrofolate  (cytosol)
   Genes: purN

7. Phosphoribosylformylglycinamidine synthase (PRFGS), EC 6.3.5.3
   ATP + N2-Formyl-N1-(5-phospho-D-ribosyl)glycinamide + L-Glutamine + H2O -> ADP + 2-(Formamido)-N1-(5-phospho-D-ribosyl)acetamidine + L-Glutamate + H+ + Phosphate  (cytosol)
   Genes: purL

8. Phosphoribosylaminoimidazole synthase (PRAIS), EC 6.3.3.1
   ATP + 2-(Formamido)-N1-(5-phospho-D-ribosyl)acetamidine -> ADP + 5-amino-1-(5-phospho-D-ribosyl)imidazole + 2 H+ + Phosphate  (cytosol)
   Genes: purM

9. Phosphoribosylaminoimidazole carboxylase (AIRC2), EC 6.3.4.18
   5-amino-1-(5-phospho-D-ribosyl)imidazole + ATP + Bicarbonate -> 5-phosphoribosyl-5-carboxyaminoimidazole + ADP + H+ + Phosphate  (cytosol)
   Genes: EP13_RS02535

10. Phosphoribosylaminoimidazole carboxylase (mutase rxn) (AIRC3), EC 5.4.99.18
   5-amino-1-(5-phospho-D-ribosyl)imidazole-4-carboxylate <-> 5-phosphoribosyl-5-carboxyaminoimidazole  (cytosol)
   Genes: purE

11. Aspartate carbamoyltransferase (ASPCT), EC 2.1.3.2
   L-Aspartate + Carbamoyl phosphate -> N-Carbamoyl-L-aspartate + H+ + Phosphate  (cytosol)
   Genes: EP13_RS02090

12. Dihydroorotase (DHORTS), EC 3.5.2.3
   (S)-Dihydroorotate + H2O <-> N-Carbamoyl-L-aspartate + H+  (cytosol)
   Genes: pyrC

13. CTP synthase (glutamine) (CTPS2), EC 6.3.4.2
   ATP + L-Glutamine + H2O + UTP -> ADP + CTP + L-Glutamate + 2 H+ + Phosphate  (cytosol)
   Genes: EP13_RS04395

14. Dihydoorotic acid dehydrogenase (quinone8) (DHORD2)
   (S)-Dihydroorotate + Ubiquinone-8 -> Orotate + Ubiquinol-8  (cytosol)
   Genes: pyrD

15. Orotate phosphoribosyltransferase (ORPT), EC 2.4.2.10
   Orotidine 5'-phosphate + Diphosphate <-> Orotate + 5-Phospho-alpha-D-ribose 1-diphosphate  (cytosol)
   Genes: pyrE

16. Glutamine phosphoribosyldiphosphate amidotransferase (GLUPRT), EC 2.4.2.14
   L-Glutamine + H2O + 5-Phospho-alpha-D-ribose 1-diphosphate -> L-Glutamate + Diphosphate + 5-Phospho-beta-D-ribosylamine  (cytosol)
   Genes: purF

17. Phosphoribosylglycinamide synthase (PRAGSr), EC 6.3.4.13
   ATP + Glycine + 5-Phospho-beta-D-ribosylamine <-> ADP + N1-(5-Phospho-D-ribosyl)glycinamide + H+ + Phosphate  (cytosol)
   Genes: purD

18. Dihydroorotic acid (menaquinone-8) (DHORD5)
   (S)-Dihydroorotate + Menaquinone 8 -> Menaquinol 8 + Orotate  (cytosol)
   Genes: pyrD

19. Dihydoorotic acid dehydrogenase  irreversible (DHORDi), EC 1.3.99.11
   (S)-Dihydroorotate + O2 -> Hydrogen peroxide + Orotate  (cytosol)
   Genes: pyrD

20. IMP dehydrogenase (IMPD), EC 1.1.1.205
   H2O + IMP + NAD+ -> H+ + NADH + Xanthosine 5'-phosphate  (cytosol)
   Genes: EP13_RS08145 or guaB or EP13_RS16030

21. GMP synthase (GMPS2), EC 6.3.5.2
   ATP + L-Glutamine + H2O + Xanthosine 5'-phosphate -> AMP + L-Glutamate + GMP + 2 H+ + Diphosphate  (cytosol)
   Genes: guaA

22. Orotidine-5'-phosphate decarboxylase (OMPDC), EC 4.1.1.23
   H+ + Orotidine 5'-phosphate -> CO2 + UMP  (cytosol)
   Genes: pyrF

23. Phosphoribosylaminoimidazolesuccinocarboxamide synthase (PRASCSi), EC 6.3.2.6
   5-amino-1-(5-phospho-D-ribosyl)imidazole-4-carboxylate + L-Aspartate + ATP -> (S)-2-[5-Amino-1-(5-phospho-D-ribosyl)imidazole-4-carboxamido]succinate + ADP + H+ + Phosphate  (cytosol)
   Genes: purC

Genes: purB, EP13_RS02575, purH, EP13_RS02535, purE, EP13_RS02090, EP13_RS04395, pyrD, pyrC, purN, purF, guaA, EP13_RS08145, guaB, EP13_RS16030, pyrF, pyrE, purD, purM, purC, purL